Clusters of the STRING functional association network
Organism: Henningerozyma blattae CBS 6284
Each line gives the genes, then the name.

TBLA0A01640, TBLA0A10010, TBLA0B01250, TBLA0C00500, TBLA0C01560, TBLA0C04660, TBLA0C05230, TBLA0D04320, TBLA0E00720, TBLA0E01070, TBLA0E01080, TBLA0E01830, TBLA0E03560, TBLA0H01050, TBLA0I00610, TBLA0I03240 -> Fatty acid catabolic process, and AMP-binding enzyme C-terminal domain
TBLA0A01640, TBLA0C05230, TBLA0D04320, TBLA0E00720, TBLA0E01070, TBLA0E01080, TBLA0E01830, TBLA0E03560, TBLA0H01050, TBLA0I00610, TBLA0I03240 -> Fatty acid beta-oxidation, and Citrate synthase
TBLA0A01640, TBLA0C05230, TBLA0D04320, TBLA0E00720, TBLA0H01050 -> Citrate synthase, and Acetate-CoA ligase
TBLA0E01070, TBLA0E01080, TBLA0E01830, TBLA0I00610, TBLA0I03240 -> Fatty acid beta-oxidation
TBLA0A01460, TBLA0A05940, TBLA0B05940, TBLA0C01000, TBLA0F00190, TBLA0J00580 -> Lysine biosynthetic process
TBLA0A03680, TBLA0A05980, TBLA0A10200, TBLA0A10290, TBLA0A10630, TBLA0B00450, TBLA0B03020, TBLA0B03260, TBLA0B05430, TBLA0B07720, TBLA0C04400, TBLA0D01330, TBLA0D04600, TBLA0E00360, TBLA0E01230, TBLA0E01580, TBLA0E02240, TBLA0E04790, TBLA0F02980, TBLA0G03110, TBLA0I00500 -> Sulfur metabolism, and Sulfur amino acid metabolism
TBLA0A10200, TBLA0A10630, TBLA0B00450, TBLA0B03260, TBLA0C04400, TBLA0D01330, TBLA0D04600, TBLA0E00360, TBLA0E01230, TBLA0E01580, TBLA0E02240, TBLA0E04790, TBLA0F02980, TBLA0I00500 -> Sulfur metabolism, and S-methyltransferase activity
TBLA0C04400, TBLA0E00360, TBLA0E01230, TBLA0E01580, TBLA0E02240, TBLA0E04790 -> Cysteine biosynthetic process, and Hydrolase activity, acting on ether bonds
TBLA0A05980, TBLA0A10290, TBLA0B05430, TBLA0B07720, TBLA0G03110 -> Sulfate reduction, and NADPH-cytochrome P450 reductase
TBLA0A10280, TBLA0A10330, TBLA0B09450, TBLA0C02070, TBLA0H01510, TBLA0J01530 -> Inositol biosynthetic process, and Polynucleotide phosphatase activity
TBLA0A04510, TBLA0A05050, TBLA0A06260, TBLA0A07540, TBLA0A07930, TBLA0A08140, TBLA0A08400, TBLA0B03050, TBLA0B03250, TBLA0B05760, TBLA0B06320, TBLA0B06670, TBLA0B06900, TBLA0B07730, TBLA0B09010, TBLA0C01380, TBLA0C03010, TBLA0C03720, TBLA0C06650, TBLA0D01040, TBLA0D02580, TBLA0D04360, TBLA0D05020, TBLA0D05740, TBLA0E00110, TBLA0E01540, TBLA0E01650, TBLA0F00290, TBLA0F01850, TBLA0F03140, TBLA0F03570, TBLA0G00130, TBLA0G00620, TBLA0G00780, TBLA0G00870, TBLA0G01330, TBLA0G01660, TBLA0G01820, TBLA0G02340, TBLA0G02460, TBLA0H01170, TBLA0H01480, TBLA0H01620, TBLA0H02450, TBLA0H02680, TBLA0H03640, TBLA0I00790, TBLA0I00980, TBLA0I01320, TBLA0I01380, TBLA0I01540, TBLA0I02040, TBLA0I03210, TBLA0I03540, TBLA0J00110 -> Glycolysis, and Starch and sucrose metabolism
TBLA0A04510, TBLA0A05050, TBLA0A06260, TBLA0A07540, TBLA0A07930, TBLA0A08140, TBLA0A08400, TBLA0B05760, TBLA0B06320, TBLA0B06670, TBLA0B06900, TBLA0B07730, TBLA0C03010, TBLA0C06650, TBLA0D01040, TBLA0D02580, TBLA0D04360, TBLA0E00110, TBLA0E01540, TBLA0E01650, TBLA0G00130, TBLA0G00620, TBLA0G00870, TBLA0G01330, TBLA0G01660, TBLA0G01820, TBLA0G02460, TBLA0H01170, TBLA0H01480, TBLA0H01620, TBLA0H02450, TBLA0H02680, TBLA0H03640, TBLA0I00790, TBLA0I01320, TBLA0I02040, TBLA0I03540 -> Glycolysis, and Nucleotide-sugar biosynthetic process
TBLA0A04510, TBLA0A08140, TBLA0A08400, TBLA0B05760, TBLA0B06320, TBLA0B06900, TBLA0B07730, TBLA0C03010, TBLA0C06650, TBLA0D04360, TBLA0E01540, TBLA0G00130, TBLA0G00620, TBLA0G00870, TBLA0G01660, TBLA0G01820, TBLA0H01170, TBLA0H01480, TBLA0H02450, TBLA0H02680, TBLA0H03640, TBLA0I01320, TBLA0I02040 -> Glycolytic process, and Insulin effects increased synthesis of Xylulose-5-Phosphate
TBLA0A04510, TBLA0A08140, TBLA0A08400, TBLA0B05760, TBLA0B07730, TBLA0C03010, TBLA0C06650, TBLA0D04360, TBLA0E01540, TBLA0G00870, TBLA0G01660, TBLA0G01820, TBLA0H01480, TBLA0H02450, TBLA0H02680, TBLA0I02040 -> Glycolytic process
TBLA0A04510, TBLA0B07730, TBLA0C03010, TBLA0C06650, TBLA0D04360, TBLA0E01540, TBLA0G00870, TBLA0G01820, TBLA0H02450, TBLA0I02040 -> Glycolytic process
TBLA0B07730, TBLA0D04360, TBLA0G01820, TBLA0H02450, TBLA0I02040 -> Glyceraldehyde-3-phosphate dehydrogenase, type I, and Gluconeogenesis
TBLA0A04510, TBLA0C03010, TBLA0C06650, TBLA0E01540, TBLA0G00870 -> Enolase, and Phosphoglycerate mutase 1
TBLA0A08140, TBLA0A08400, TBLA0B05760, TBLA0G01660, TBLA0H01480, TBLA0H02680 -> Allosteric enzyme, and Insulin effects increased synthesis of Xylulose-5-Phosphate
TBLA0A05050, TBLA0A06260, TBLA0A07540, TBLA0A07930, TBLA0D02580, TBLA0E00110, TBLA0E01650, TBLA0G01330, TBLA0G02460, TBLA0H01620, TBLA0I00790, TBLA0I03540 -> Carbohydrate kinase activity, and SIS domain
TBLA0A05050, TBLA0A06260, TBLA0E00110, TBLA0E01650, TBLA0G01330 -> Hexokinase, binding site, and fructose-2,6-bisphosphate 2-phosphatase activity
TBLA0B03050, TBLA0B03250, TBLA0B09010, TBLA0C01380, TBLA0C03720, TBLA0D05020, TBLA0D05740, TBLA0F00290, TBLA0F01850, TBLA0F03140, TBLA0F03570, TBLA0G00780, TBLA0G02340, TBLA0I00980, TBLA0I01380, TBLA0I01540, TBLA0I03210, TBLA0J00110 -> Starch and sucrose metabolism
TBLA0B03250, TBLA0B09010, TBLA0C01380, TBLA0D05020, TBLA0D05740, TBLA0F01850, TBLA0G02340, TBLA0I01380, TBLA0I01540, TBLA0I03210, TBLA0J00110 -> Glycogen metabolism
TBLA0F01850, TBLA0G02340, TBLA0I01380, TBLA0I03210, TBLA0J00110 -> Glucan catabolic process, and Phosphoglucomutase
TBLA0A09190, TBLA0B05500, TBLA0G00320, TBLA0G00490, TBLA0G01510 -> Mixed, incl. RmlC-like cupin domain superfamily, and Flocculin
TBLA0B03050, TBLA0C03720, TBLA0F00290, TBLA0F03140, TBLA0F03570, TBLA0G00780, TBLA0I00980 -> Trehalose metabolic process
TBLA0B01470, TBLA0B01785, TBLA0B07780, TBLA0C02110, TBLA0C06670, TBLA0D00610, TBLA0F00830, TBLA0F01210, TBLA0G02320, TBLA0I01500, TBLA0I03110, TBLA0J00610 -> Pentose phosphate pathway
TBLA0C02110, TBLA0D00610, TBLA0F00830, TBLA0F01210, TBLA0I01500, TBLA0I03110, TBLA0J00610 -> Ribose-phosphate pyrophosphokinase, and Carbohydrate kinase PfkB
TBLA0A01650, TBLA0C06580, TBLA0F04150, TBLA0G00280, TBLA0I02430 -> 6-Phosphogluconolactonase, and AAA domain
TBLA0A01060, TBLA0A01800, TBLA0A02490, TBLA0A06610, TBLA0A06720, TBLA0A08320, TBLA0A08640, TBLA0B00860, TBLA0B01080, TBLA0C01030, TBLA0C01610, TBLA0C01920, TBLA0C04740, TBLA0C05960, TBLA0D00240, TBLA0D01100, TBLA0D01760, TBLA0D01810, TBLA0D03370, TBLA0E00230, TBLA0E00520, TBLA0E02840, TBLA0E02900, TBLA0E03020, TBLA0E04590, TBLA0E04840, TBLA0F02380, TBLA0F02650, TBLA0F03850, TBLA0G00240, TBLA0G01400, TBLA0H00350, TBLA0H01190, TBLA0H02160, TBLA0H02170, TBLA0I00220, TBLA0I02630, TBLA0J00320, TBLA0J01350, TBLA0J01650 -> Metabolism of nucleotides, and Adenosine deaminase activity
TBLA0A01060, TBLA0A02490, TBLA0A08320, TBLA0A08640, TBLA0B00860, TBLA0C01030, TBLA0C01610, TBLA0C01920, TBLA0C04740, TBLA0C05960, TBLA0D00240, TBLA0D01100, TBLA0D01760, TBLA0E00520, TBLA0E02840, TBLA0E02900, TBLA0E03020, TBLA0E04590, TBLA0E04840, TBLA0F02380, TBLA0F02650, TBLA0F03850, TBLA0G00240, TBLA0H00350, TBLA0H02160, TBLA0H02170, TBLA0I00220, TBLA0I02630, TBLA0J00320, TBLA0J01350, TBLA0J01650 -> Metabolism of nucleotides
TBLA0A01060, TBLA0A02490, TBLA0A08320, TBLA0A08640, TBLA0C01920, TBLA0D00240, TBLA0D01100, TBLA0D01760, TBLA0E02840, TBLA0E02900, TBLA0E03020, TBLA0E04590, TBLA0E04840, TBLA0F02380, TBLA0F02650, TBLA0G00240, TBLA0H00350, TBLA0J00320 -> Purine nucleoside monophosphate metabolic process, and Nucleotide metabolism
TBLA0A01060, TBLA0A08320, TBLA0A08640, TBLA0C01920, TBLA0D01100, TBLA0D01760, TBLA0E02840, TBLA0E02900, TBLA0E03020, TBLA0E04590, TBLA0F02650, TBLA0G00240, TBLA0H00350 -> Purine nucleoside monophosphate metabolic process, and Nucleotide metabolism
TBLA0A01060, TBLA0A08640, TBLA0D01100, TBLA0E04590, TBLA0F02650 -> GMP biosynthesis, and Nucleotide catabolism
TBLA0A08320, TBLA0C01920, TBLA0D01760, TBLA0E02840, TBLA0G00240, TBLA0H00350 -> Guanine salvage, and De novo AMP biosynthetic process
TBLA0B00860, TBLA0C01030, TBLA0C01610, TBLA0C04740, TBLA0C05960, TBLA0E00520, TBLA0F03850, TBLA0H02160, TBLA0H02170, TBLA0I00220, TBLA0I02630, TBLA0J01350, TBLA0J01650 -> Deoxyribonucleotide metabolic process, and Adenylate kinase activity
TBLA0C04740, TBLA0C05960, TBLA0F03850, TBLA0H02160, TBLA0H02170, TBLA0I02630, TBLA0J01350 -> Ribonucleoside-diphosphate reductase complex, and ADP biosynthetic process
TBLA0A02610, TBLA0B01280, TBLA0B05110, TBLA0B07460, TBLA0C00740, TBLA0C01050, TBLA0D03020, TBLA0D04200, TBLA0D04340, TBLA0F01650, TBLA0F02830, TBLA0F02840, TBLA0G00860, TBLA0H01700, TBLA0I01480, TBLA0J00280, TBLA0J01180 -> Mixed, incl. Acetate transmembrane transport, and TRAM/LAG1/CLN8 homology domain
TBLA0B00860, TBLA0C01030, TBLA0C01610, TBLA0I00220, TBLA0J01650 -> 2-deoxyribonucleotide metabolic process, and Pyrimidine biosynthesis
TBLA0A01800, TBLA0D03370, TBLA0E00230, TBLA0G01400, TBLA0H01190 -> Adenosine deaminase activity, and HD/PDEase domain
TBLA0A02610, TBLA0B07460, TBLA0C01050, TBLA0F01650, TBLA0F02840, TBLA0J00280 -> TRAM/LAG1/CLN8 homology domain, and Acetate transmembrane transport
